Exopolysaccharide biosynthesis - Parasphingorhabdus halotolerans
KEGG pathway phao00543
Organism: Parasphingorhabdus halotolerans (Prokaryotes > Bacteria > Alphaproteobacteria > Parasphingorhabdus)
Derived from the reference map by orthology, which does not show that the pathway is active here.
Class: Metabolism > Glycan biosynthesis and metabolism

## Genes
* HF685_10720: sugar transferase [K20997]
* HF685_03590: serine acetyltransferase [K00640; EC 2.3.1.30]
